7,8-dihydroneopterin triphosphate biosynthesis in Rhinopomastus cyanomelas

Class: Cofactor biosynthesis. Proteins placed by automatic annotation (unreviewed entries).

Sub-pathway: 7,8-dihydroneopterin triphosphate from GTP
Step 1 of 1: GTP cyclohydrolase I (EC 3.5.4.16). Genes: Gch1 (RHICYA_R02576, A0A7L1NSU6)
  GTP + H2O = 7,8-dihydroneopterin 3'-triphosphate + formate + H(+) [RHEA:17473]
